L-methionine biosynthesis via de novo pathway in Nitrosococcus wardiae

Class: Amino-acid biosynthesis. Proteins placed by automatic annotation (unreviewed entries).

Sub-pathway: L-homoserine from L-aspartate
Step 1 of 3: aspartate kinase (EC 2.7.2.4). Genes: E3U44_13825 (A0A4P7C239), E3U44_17580 (A0A4P7C322)
  L-aspartate + ATP = 4-phospho-L-aspartate + ADP [RHEA:23776]
Step 2 of 3: aspartate-semialdehyde dehydrogenase (EC 1.2.1.11). Genes: asd (E3U44_13880, A0A4V1AW57)
  L-aspartate 4-semialdehyde + phosphate + NADP(+) = 4-phospho-L-aspartate + NADPH + H(+) [RHEA:24284]
Step 3 of 3: homoserine dehydrogenase (EC 1.1.1.3). Genes: E3U44_00670 (A0A4V1AVH7)
  L-homoserine + NAD(+) = L-aspartate 4-semialdehyde + NADH + H(+) [RHEA:15757]

Sub-pathway: O-succinyl-L-homoserine from L-homoserine
Step 1 of 1: homoserine O-succinyltransferase (EC 2.3.1.46). Genes: metAS (E3U44_15795, A0A4P7C071)
  L-homoserine + succinyl-CoA = O-succinyl-L-homoserine + CoA [RHEA:22008]

Sub-pathway: L-homocysteine from O-succinyl-L-homoserine
Step 1 of 1. Genes: metZ (E3U44_14250, A0A4P7BZK5)
  O-succinyl-L-homoserine + hydrogen sulfide = L-homocysteine + succinate [RHEA:27826]

Sub-pathway: L-methionine from L-homocysteine (MetE route)
Step 1 of 1: 5-methyltetrahydropteroyltriglutamate--homocysteine S-methyltransferase (EC 2.1.1.14). Genes: metE (E3U44_17080, A0A4P7C2W3)
  5-methyltetrahydropteroyltri-L-glutamate + L-homocysteine = tetrahydropteroyltri-L-glutamate + L-methionine [RHEA:21196]

Sub-pathway: L-methionine from L-homocysteine (MetH route)
Step 1 of 1: methionine synthase (EC 2.1.1.13). Genes: metH (E3U44_09905, A0A4P7C007)
  (6S)-5-methyl-5,6,7,8-tetrahydrofolate + L-homocysteine = (6S)-5,6,7,8-tetrahydrofolate + L-methionine [RHEA:11172]
